UDP-D-apiose biosynthesis

Organism: Pisum sativum
Source: Plant Reactome R-PSA-5654894; GO: UDP-D-apiose biosynthetic process (GO:0033352)

Inferred computationally, by protein orthology, from the curated rice pathway; names of forms and residue numbers follow that pathway's proteins.

Parent pathway: Carbohydrate metabolism

Steps:

Step 1. UDP-?-D-glucuronate [cytosol]->UDP-alpha-D-apiose [cytosol]
Inputs: UDP-?-D-glucuronate + H+
Outputs: UDP-alpha-D-apiose + CO2
Takes place in: cytosol
Enzyme or catalyst: Psat0ss7220g0080, catalytic activity
Where:
  UDP-?-D-glucuronate = UDP-alpha-D-glucuronate(3-)

Genes (1): Psat0ss7220g0080